Molybdopterin biosynthesis in Aggregatimonas sangjinii

Class: Cofactor biosynthesis. Proteins placed by automatic annotation (unreviewed entries).

Member: molybdopterin molybdotransferase (EC 2.10.1.1). Genes: FGM00_10450 (A0A5B7STY0)
  adenylyl-molybdopterin + molybdate = Mo-molybdopterin + AMP + H(+) [RHEA:35047]
Member: GTP 3',8-cyclase (EC 4.1.99.22). Genes: moaA (FGM00_10445, A0A5B7SQM1)
  GTP + AH2 + S-adenosyl-L-methionine = (8S)-3',8-cyclo-7,8-dihydroguanosine 5'-triphosphate + 5'-deoxyadenosine + L-methionine + A + H(+) [RHEA:49576]
Member: cyclic pyranopterin monophosphate synthase (EC 4.6.1.17). Genes: moaC (FGM00_10490, A0A5B7SUG7)
  (8S)-3',8-cyclo-7,8-dihydroguanosine 5'-triphosphate = cyclic pyranopterin phosphate + diphosphate [RHEA:49580]
